AGORA2 Clostridioides difficile ERR2221119: Aminosugar metabolism
Organism: Clostridioides difficile ERR2221119
13 reactions and 16 genes.

- N-acetylneuraminate => N-acetyl-D-mannosamine + Pyruvate in the cytosol. N-Acetylneuraminate lyase (EC 4.1.3.3), encoded by ERR2221119.contigs.RAST.CDS.1193.
- N-acetyl-D-mannosamine + ATP => N-acetyl-D-mannosamine 6-phosphate(2-) + ADP + H+ in the cytosol. N-Acetyl-D-Mannosamine Kinase (EC 2.7.1.60), encoded by ERR2221119.contigs.RAST.CDS.1190 or ERR2221119.contigs.RAST.CDS.454.
- N-acetyl-D-mannosamine 6-phosphate(2-) <=> N-acetyl-D-glucosamine 6-phosphate(2-) in the cytosol. N-acetylmannosamine 6-phosphate epimerase (EC 5.1.3.9), encoded by ERR2221119.contigs.RAST.CDS.1194.
- N-acetyl-D-glucosamine 6-phosphate(2-) + H2O => Acetate + D-Glucosamine 6-phosphate in the cytosol. N-Acetylglucosamine-6-Phosphate Deacetylase (EC 3.5.1.25), encoded by ERR2221119.contigs.RAST.CDS.358.
- D-Glucosamine 6-phosphate + H2O => D-Fructose 6-phosphate + Ammonium in the cytosol. Glucosamine-6-Phosphate Deaminase (EC 3.5.99.6), encoded by ERR2221119.contigs.RAST.CDS.359.
- D-Fructose 6-phosphate + L-glutamine => D-Glucosamine 6-phosphate + L-glutamate in the cytosol. Glutamine-Fructose-6-Phosphate Transaminase (EC 2.6.1.16), encoded by ERR2221119.contigs.RAST.CDS.59.
- H2O + UDP-N-acetyl-alpha-D-glucosamine(2-) <=> N-acetyl-D-mannosamine + H+ + UDP in the cytosol. UDP-N-acetyl-D-glucosamine 2-epimerase (Hydrolysis) (EC 3.2.1.183, 5.1.3.14, 5.1.3.7), encoded by ERR2221119.contigs.RAST.CDS.1762 or ERR2221119.contigs.RAST.CDS.2980.
- N,N-diacetylchitobiose + H2O <=> 2 N-acetyl-D-glucosamine in the cytosol. Hexosaminidase (EC 3.2.1.52), encoded by ERR2221119.contigs.RAST.CDS.1023.
- N-Acetyl-D-glucosamine 1-phosphate + H+ + UTP => Diphosphate + UDP-N-acetyl-alpha-D-glucosamine(2-) in the cytosol. UDP-N-Acetylglucosamine Diphosphorylase (EC 2.7.7.23), encoded by ERR2221119.contigs.RAST.CDS.1790 and ERR2221119.contigs.RAST.CDS.1790.
- UDP-N-acetyl-alpha-D-glucosamine(2-) <=> UDP-N-acetyl-D-mannosamine in the cytosol. UDP-N-acetylglucosamine 2-epimerase (EC 5.1.3.14), encoded by ERR2221119.contigs.RAST.CDS.1762 or ERR2221119.contigs.RAST.CDS.2980.
- UDP-N-acetyl-D-mannosamine + Undecaprenyl diphospho N-acetyl-glucosamine <=> N-Acetyl-beta-D-mannosaminyl-1,4-N-acetyl-D- glucosaminyldiphosphoundecaprenol + H+ + UDP in the cytosol. beta-1,4-N-acetylmannosaminyltransferase (EC 2.4.1.187), encoded by ERR2221119.contigs.RAST.CDS.1477.
- UDP-N-acetyl-alpha-D-glucosamine(2-) <=> UDP-N-acetyl-D-galactosamine(2-) in the cytosol. UDP-N-Acetylglucosamine 4-Epimerase (EC 5.1.3.7), encoded by ERR2221119.contigs.RAST.CDS.1498 or ERR2221119.contigs.RAST.CDS.2398.
- Phosphoenolpyruvate + UDP-N-acetyl-alpha-D-glucosamine(2-) <=> phosphate + UDP-N-acetyl-3-O-(1-carboxyvinyl)-D-glucosamine in the cytosol. UDP-N-acetylglucosamine 1-carboxyvinyltransferase (EC 2.5.1.7), encoded by ERR2221119.contigs.RAST.CDS.2462 or ERR2221119.contigs.RAST.CDS.61.

Genes: ERR2221119.contigs.RAST.CDS.1193, ERR2221119.contigs.RAST.CDS.358, ERR2221119.contigs.RAST.CDS.1023, ERR2221119.contigs.RAST.CDS.1194, ERR2221119.contigs.RAST.CDS.1190, ERR2221119.contigs.RAST.CDS.454, ERR2221119.contigs.RAST.CDS.359, ERR2221119.contigs.RAST.CDS.59, ERR2221119.contigs.RAST.CDS.1477, ERR2221119.contigs.RAST.CDS.1762, ERR2221119.contigs.RAST.CDS.2980, ERR2221119.contigs.RAST.CDS.1498, ERR2221119.contigs.RAST.CDS.2398, ERR2221119.contigs.RAST.CDS.2462, ERR2221119.contigs.RAST.CDS.61, ERR2221119.contigs.RAST.CDS.1790